Monobactam biosynthesis - Acinetobacter colistiniresistens
KEGG pathway acoi00261
Organism: Acinetobacter colistiniresistens (Prokaryotes > Bacteria > other Gammaproteobacteria > Acinetobacter)
Genes are placed on KEGG's reference pathway by orthology. The organism may not use every step.
Class: Metabolism > Biosynthesis of other secondary metabolites

Reactions
* L-Aspartate => 4-Phospho-L-aspartate. ATP + L-Aspartate <=> ADP + 4-Phospho-L-aspartate (R00480, EC 2.7.2.4). Catalysed by aspartate kinase: NQU59_15480.
* Sulfate => Adenylyl sulfate. ATP + Sulfate <=> Diphosphate + Adenylyl sulfate (R00529, EC 2.7.7.4). Catalysed by sulfate adenylyltransferase subunit 1: cysN (NQU59_09470); sulfate adenylyltransferase subunit 2: cysD (NQU59_09465).
* Pyruvate + L-Aspartate 4-semialdehyde => (2S,4S)-4-Hydroxy-2,3,4,5-tetrahydrodipicolinate. L-Aspartate 4-semialdehyde + Pyruvate <=> (2S,4S)-4-Hydroxy-2,3,4,5-tetrahydrodipicolinate + H2O (R10147, EC 4.3.3.7). Catalysed by 4-hydroxy-tetrahydrodipicolinate synthase: dapA (NQU59_03760), NQU59_16925.
* (2S,4S)-4-Hydroxy-2,3,4,5-tetrahydrodipicolinate => 2,3,4,5-Tetrahydrodipicolinate. 2,3,4,5-Tetrahydrodipicolinate + NAD+ + H2O <=> (2S,4S)-4-Hydroxy-2,3,4,5-tetrahydrodipicolinate + NADH + H+ (R04198, EC 1.17.1.8). Catalysed by 4-hydroxy-tetrahydrodipicolinate reductase: dapB (NQU59_03635).
* (2S,4S)-4-Hydroxy-2,3,4,5-tetrahydrodipicolinate => 2,3,4,5-Tetrahydrodipicolinate. 2,3,4,5-Tetrahydrodipicolinate + NADP+ + H2O <=> (2S,4S)-4-Hydroxy-2,3,4,5-tetrahydrodipicolinate + NADPH + H+ (R04199, EC 1.17.1.8). Catalysed by 4-hydroxy-tetrahydrodipicolinate reductase: dapB.

Other genes on the map
* asd (NQU59_01100): aspartate-semialdehyde dehydrogenase [K00133; EC 1.2.1.11]
